Alpha-ribazole biosynthesis in Allobosea caraganae

Class: Nucleoside biosynthesis. Proteins placed by automatic annotation (unreviewed entries).

Sub-pathway: alpha-ribazole from 5,6-dimethylbenzimidazole
Step 1 of 2: nicotinate-nucleotide--dimethylbenzimidazole phosphoribosyltransferase (EC 2.4.2.21). Genes: cobT (DWE98_17280, A0A370L3S1)
  5,6-dimethylbenzimidazole + nicotinate beta-D-ribonucleotide = alpha-ribazole 5'-phosphate + nicotinate + H(+) [RHEA:11196]
